L-glutamate degradation IV

Organism: Chromochloris zofingiensis
Source: CzofingiensisCyc enzyme list, placed on PMN pathways by enzyme name (computationally predicted pathway/genome database)

Identifier: PWY-4321
Synonyms: GABA shunt; 4-aminobutyrate shunt; γ-aminobutyrate shunt
Pathway class: L-glutamate Degradation
Evidence in the reference record: computational

Summary (from the reference record of this pathway):
4-aminobutanoate (GABA) is the major inhibitory neurotransmitter in the mammalian brain. Recent findings suggest that GABA has a role as a signal molecule in plants as well [PMID 15003233]. In both animals and plants GABA is produced by the cytosolic enzyme glutamate decarboxylase. GABA is degraded to succinate by the enzymes γ-aminobutyrate transaminase and NAD-dependent succinate semialdehyde dehydrogenase. The transamination of (GABA) with 2-oxoglutarate to form succinate semialdehyde was first discovered in mammalian brain [PMID 13044808]. The action of these three enzymes combined defines a short pathway known as the GABA shunt, since it channels glutamate into the the TCA cycle I (prokaryotic) bypassing two steps of that cycle. This eukaryotic pathway starts at the cytosol, where GABA is formed from glutamate. GABA then enters the mytochondrion, where the other two enzymes operate [PMID 15003233]. An alternative route of converting succinic semialdehyde is via the cytosolic enzyme γ-hydroxybutyrate dehydrogenase. The role of the alternative product 4-hydroxybutyrate in plants is unclear. While mammals only have 2-oxoglutarate-dependent GABA-transaminase (see GABA shunt), both 2-oxoglutarate-dependent and pyruvate-dependent GABA-transaminase activities have been detected in crude plant extracts. The physiological roles and significance of this pathway include: 1) Assimilates carbons from glutamate to succinate which then enters the TCA cycle and thus functions as part of the mechanism plants use to maintain the carbon-nitrogen balance; 2) Protects plants from oxidative stress by providing the mitochondrial respiratory chain with NADH and succinate, generated in the succinic semialdehyde dehydrogenase reaction; 3) Glutamate decarboxylase (GAD) is activated by acidic pH, and that the reaction catalyzed by GAD removes protons suggesting the pathway may also regulate the cytosolic pH balance; 4) The intermediate metabolite γ-aminobutyrate (GABA) is speculated to function as a nitrogen storage form, a deterrent of plant pathogen, an osmo-regulator, and a plant signal molecule involved in pollen tube growth. For a comprehensive review see [PMID 15003233].

Reactions in order:
1. L-glutamate + H+ => 4-aminobutanoate + CO2 (EC 4.1.1.15; GLUTDECARBOX-RXN)
   enzyme: glutamate decarboxylase A, encoded by Cz14g02200, UNPLg00813
2. 4-aminobutanoate + 2-oxoglutarate => succinate semialdehyde + L-glutamate (EC 2.6.1.19; GABATRANSAM-RXN)
   no enzyme is linked to this step in the database
3. H+ + NADPH + succinate semialdehyde => NADP+ + 4-hydroxybutanoate (EC 1.1.1; RXN-11002)
   enzyme: succinate semialdehyde reductase (NADPH), encoded by Cz05g27060, Cz04g20270
4. 4-aminobutanoate + pyruvate => succinate semialdehyde + L-alanine (EC 2.6.1.96; RXN-6902)
   no enzyme is linked to this step in the database
   follows step 1
5. succinate semialdehyde + H2O + NAD+ => succinate + NADH + 2 H+ (EC 1.2.1.24; SUCCINATE-SEMIALDEHYDE-DEHYDROGENASE-RXN)
   enzyme: succinate semialdehyde dehydrogenase (NAD+), encoded by Cz04g31190, Cz03g39030, Cz07g11100, Cz14g15010, Cz16g13100, Cz01g20210
   follows step 2

Genes (10): Cz14g02200, UNPLg00813, Cz05g27060, Cz04g20270, Cz04g31190, Cz03g39030, Cz07g11100, Cz14g15010, Cz16g13100, Cz01g20210
